Serine biosynthesis in Sulfurimonas autotrophica DSM 16294

Genome GCF_000147355.1 (Campylobacterota); 3 of 4 orthologous groups present.

- SerA, Phosphoglycerate dehydrogenase (COG0111; EC 1.1.1.95): SAUT_RS04700 (WP_013326726.1, 528 aa)
  (2R)-3-phosphoglycerate + NAD(+) = 3-phosphooxypyruvate + NADH + H(+)
- SerB, Phosphoserine phosphatase (COG0560; EC 3.1.3.3): SAUT_RS08710 (WP_281046548.1, 218 aa)
  (1) O-phospho-L-serine + H2O = L-serine + phosphate. (2) O-phospho-D-serine + H2O = D-serine + phosphate
- GlyA, Glycine/serine hydroxymethyltransferase (COG0112; EC 2.1.2.1): SAUT_RS07095 (WP_013327204.1, 415 aa)
  (6R)-5,10-methylene-5,6,7,8-tetrahydrofolate + glycine + H2O = (6S)-5,6,7,8-tetrahydrofolate + L-serine
Not found in this genome: SerC (COG1932)
